Galactose metabolism in Dissoconium aciculare CBS 342.82

Class: Carbohydrate metabolism. Proteins placed by automatic annotation (unreviewed entries).

Member: galactokinase (EC 2.7.1.6). Genes: K489DRAFT_407460 (A0A6J3MGF1)
  alpha-D-galactose + ATP = alpha-D-galactose 1-phosphate + ADP + H(+) [RHEA:13553]
Member: UDP-glucose--hexose-1-phosphate uridylyltransferase (EC 2.7.7.12). Genes: K489DRAFT_390674 (A0A6J3LV02)
  alpha-D-galactose 1-phosphate + UDP-alpha-D-glucose = alpha-D-glucose 1-phosphate + UDP-alpha-D-galactose [RHEA:13989]
Member: UDP-glucose 4-epimerase (EC 5.1.3.2). Genes: K489DRAFT_249328 (A0A6J3M1Z5)
  UDP-alpha-D-glucose = UDP-alpha-D-galactose [RHEA:22168]
